Organism: Zea mays HP301
Source: MaizeGDB_E2P2_HP301 E2P2 pathway table (computationally predicted pathway/genome database)

Steps:
1. a 2,3,4-saturated (3R)-3-hydroxyacyl-CoA <=> a 2,3,4-saturated (3S)-3-hydroxyacyl-CoA (EC 5.1.2.3)
   enzyme: 3-hydroxybutyryl-CoA epimerase, encoded by Zm00027ab207230, Zm00027ab242010, Zm00027ab242070, Zm00027ab290940, Zm00027ab345460
2. a 2,3,4-saturated (3R)-3-hydroxyacyl-CoA => a (2E)-2-enoyl-CoA + H2O (EC 4.2.1.119)
   enzyme: enoyl-CoA hydratase 2, encoded by Zm00027ab089550, Zm00027ab104690, Zm00027ab160870, Zm00027ab173130, Zm00027ab215340, Zm00027ab304760, Zm00027ab325840, Zm00027ab377840
3. a (2E,4Z)-2,4-dienoyl-CoA + NADPH + H+ => a (3E)-3-enoyl-CoA + NADP+ (EC 1.3.1.124)
   enzyme: 2,4-dienoyl-CoA reductase [(3E)-enoyl-CoA-producing], encoded by Zm00027ab071050, Zm00027ab437160
4. a (3E)-3-enoyl-CoA <=> a (2E)-2-enoyl-CoA (EC 5.3.3.8)
   enzyme: Delta(3)-Delta(2)-enoyl-CoA isomerase, encoded by Zm00027ab120850, Zm00027ab207230, Zm00027ab242010, Zm00027ab242070, Zm00027ab264530, Zm00027ab290940, Zm00027ab298590, Zm00027ab329850, Zm00027ab342960, Zm00027ab345460, Zm00027ab430460
5. a (2E)-2-enoyl-CoA + H2O <=> a 2,3,4-saturated (3S)-3-hydroxyacyl-CoA (EC 4.2.1.17)
   enzyme: enoyl-CoA hydratase, encoded by Zm00027ab022950, Zm00027ab116780, Zm00027ab207230, Zm00027ab242010, Zm00027ab242070, Zm00027ab254040, Zm00027ab254050, Zm00027ab290940, Zm00027ab322950, Zm00027ab345460
   follows step 2

Genes (26): Zm00027ab207230, Zm00027ab242010, Zm00027ab242070, Zm00027ab290940, Zm00027ab345460, Zm00027ab089550, Zm00027ab104690, Zm00027ab160870, Zm00027ab173130, Zm00027ab215340, Zm00027ab304760, Zm00027ab325840, Zm00027ab377840, Zm00027ab071050, Zm00027ab437160, Zm00027ab120850, Zm00027ab264530, Zm00027ab298590, Zm00027ab329850, Zm00027ab342960, Zm00027ab430460, Zm00027ab022950, Zm00027ab116780, Zm00027ab254040, Zm00027ab254050, Zm00027ab322950

Pathway name: unsaturated, even numbered fatty acid β-oxidation

Identifier: PWY-5138
Synonyms: fatty acid β-oxidation IV (unsaturated, even number)
Pathway class: Fatty Acid Degradation
Evidence in the reference record: computational

Summary (from the reference record of this pathway):
Some of the most prevalent fatty acids in lipid storage tissues, such as linoleate and α-linolenate, contain cis-double bonds on even-numbered carbons. When such fatty acids are processed by the first enzyme of the core β-oxidation pathway, short-chain acyl-CoA oxidase (see fatty acid β-oxidation II (peroxisome)), they are converted into a (2E,4Z)-2,4-dienoyl-CoA. This intermediate cannot proceed directly through the core β-oxidation pathway, and must be processed via either of two alternative routes. In the first route a (2E,4Z)-2,4-dienoyl-CoA enters the so called reductase/isomerase pathway, which involves the enzymes 2,4-dienoyl-CoA reductase and delta-3, delta2-enoyl-CoA isomerase. In this route the dienoyl-CoA is converted to a (2E)-2-enoyl-CoA, which can be processed further by the core β-oxidation pathway. Alternatively, a (2E,4Z)-2,4-dienoyl-CoA can be converted to a (2Z)-2-enoyl-CoA through one more cycle of core beta-oxidation pathway. A cis-2-enoyl-CoA cannot be completely degraded via the core β-oxidation pathway since its hydratation yields a 2,3,4-saturated (3R)-3-hydroxyacyl-CoA which is not a substrate for ENZRXN-12592. Thus, the D-3-hydroxyacyl-CoA enters the so called epimerase pathway that involves converting a 2,3,4-saturated (3R)-3-hydroxyacyl-CoA to a 2,3,4-saturated (3S)-3-hydroxyacyl-CoA by ENZRXN-12606. Alternatively, this conversion can be performed by two stereo-specific enoyl-CoA hydratases. The L-3-hydroxyacyl-CoA then returns to the core β-oxidation pathway for complete degradation. The ENZRXN-12609 and ENZRXN-12606 activities, together with two enzyme activities also found in the core β-oxidation pathway, namely ENZRXN-12601 (2-enoyl-CoA hydratase I) and ENZRXN-12592, are attributed to a single multifunctional protein (MFP). Studies in Cucumis sativus cotyledon suggested the epimerase pathway is much more effective than the reductase/isomerase pathway [PMID 1879422], whereas studies in Arabidopsis thaliana indicated that both pathways have a similar contribution [PMID 11080293].
